Organism: Legionella beliardensis. Proteins placed by automatic annotation (unreviewed entries).

Other members. Genes: treZ_1 (NCTC13315_00378, A0A378HY76), treZ_2 (NCTC13315_01307, A0A378I1B4)

Pathway: trehalose biosynthesis (glycan biosynthesis) in Legionella beliardensis.
